AMP biosynthesis via salvage pathway in Fervidobacterium thailandense

Class: Purine metabolism. Proteins placed by automatic annotation (unreviewed entries).

Sub-pathway: AMP from ADP
Step 1 of 1: adenylate kinase (EC 2.7.4.3). Genes: adk (A4H02_05730, A0A1E3G2J1)
  AMP + ATP = 2 ADP [RHEA:12973]

Sub-pathway: AMP from adenine
Step 1 of 1: adenine phosphoribosyltransferase (EC 2.4.2.7). Genes: apt (A4H02_01085, A0A1E3G561)
  AMP + diphosphate = 5-phospho-alpha-D-ribose 1-diphosphate + adenine [RHEA:16609]
